EMBL GEMs Scytonema tolypothrichoides VB 61278: Alanine and Aspartate Metabolism
Organism: Scytonema tolypothrichoides VB 61278
6 reactions and 9 genes.
The model file names no subsystems; reactions are grouped by the subsystem or pathway that their identifiers have in BiGG, VMH, KEGG or MetaCyc, so a group may be only a fragment of its pathway.

1. Alanine racemase, EC 5.1.1.1
   L-Alanine ⇌ D-Alanine  (cytosol)
   Genes: WP_048869042.1

2. Aspartate semialdehyde dehydrogenase  irreversible, EC 1.2.1.11
   4-Phospho-L-aspartate + H+ + Nicotinamide adenine dinucleotide phosphate - reduced → L-Aspartate 4-semialdehyde + Nicotinamide adenine dinucleotide phosphate + Phosphate  (cytosol)
   Genes: WP_048871549.1

3. L-asparaginase, EC 3.5.1.38
   L-Asparagine + H2O → L-Aspartate + Ammonium  (cytosol)
   Genes: WP_048868887.1

4. Asparagine synthase (glutamine-hydrolysing), EC 6.3.5.4
   L-Aspartate + ATP + L-Glutamine + H2O → AMP + L-Asparagine + L-Glutamate + H+ + Diphosphate  (cytosol)
   Genes: WP_048866405.1

5. Aspartate transaminase, EC 2.6.1.1
   2-Oxoglutarate + L-Aspartate ⇌ L-Glutamate + Oxaloacetate  (cytosol)
   Genes: WP_048866496.1 or WP_048867292.1 or WP_048871416.1 or WP_048871891.1

6. L-aspartase, EC 4.3.1.1
   L-Aspartate → Fumarate + Ammonium  (cytosol)
   Genes: WP_048866275.1